Malonyl-CoA biosynthesis in Owenweeksia hongkongensis DSM 17368

Class: Lipid metabolism. Proteins placed by automatic annotation (unreviewed entries).

Sub-pathway: malonyl-CoA from acetyl-CoA
Step 1 of 1: biotin carboxylase (EC 6.3.4.14). Genes: Oweho_2189 (G8R4N9)
  N(6)-biotinyl-L-lysyl-[protein] + hydrogencarbonate + ATP = N(6)-carboxybiotinyl-L-lysyl-[protein] + ADP + phosphate + H(+) [RHEA:13501]
Step 1 of 1: acetyl-CoA carboxytransferase (EC 2.1.3.15). Genes: accA (Oweho_1753, G8R0N5), accD (Oweho_1515, G8R8S6)
  N(6)-carboxybiotinyl-L-lysyl-[protein] + acetyl-CoA = N(6)-biotinyl-L-lysyl-[protein] + malonyl-CoA [RHEA:54728]

Not placed at a step:
Other members. Genes: Oweho_0546 (G8R0A2)
